Pathway: Toluene degradation - Streptomyces spinosirectus
KEGG pathway sspn00623
Organism: Streptomyces spinosirectus (Prokaryotes > Bacteria > Actinomycetota > Streptomyces)
Derived from the reference map by orthology, which does not show that the pathway is active here.
Class: Metabolism > Xenobiotics biodegradation and metabolism

[Reactions]
Benzaldehyde => Benzoate. Benzaldehyde + NAD+ + H2O <=> Benzoate + NADH + H+ (R01419, EC 1.2.1.28). Catalysed by benzaldehyde dehydrogenase (NAD): LXH13_35405, LXH13_37145.
3-Hydroxybenzaldehyde => 3-Hydroxybenzoate. 3-Hydroxybenzaldehyde + NAD+ + H2O <=> 3-Hydroxybenzoate + NADH + H+ (R07667, EC 1.2.1.28). Catalysed by benzaldehyde dehydrogenase (NAD): LXH13_35405, LXH13_37145.
4-Hydroxybenzaldehyde => 4-Hydroxybenzoate. 4-Hydroxybenzaldehyde + NAD+ + H2O <=> 4-Hydroxybenzoate + NADH + H+ (R01293, EC 1.2.1.28). Catalysed by benzaldehyde dehydrogenase (NAD): LXH13_35405, LXH13_37145.
3-Chloro-2-methyldienelactone => 3-Chloro-2-methylmaleylacetate. 3-Chloro-2-methyldienelactone + H2O <=> 3-Chloro-2-methylmaleylacetate (R09220, EC 3.1.1.45). Catalysed by carboxymethylenebutenolidase: LXH13_01765.
2-Chloro-5-methyl-cis-dienelactone => 2-Chloro-5-methylmaleylacetate. 2-Chloro-5-methyl-cis-dienelactone + H2O <=> 2-Chloro-5-methylmaleylacetate (R09222, EC 3.1.1.45). Catalysed by carboxymethylenebutenolidase: LXH13_01765.
2-Chloro-5-methylmaleylacetate => 5-Methylmaleylacetate. 2-Chloro-5-methylmaleylacetate + NADH + H+ <=> 5-Methylmaleylacetate + NAD+ + Hydrochloric acid (R09223, EC 1.3.1.32). Catalysed by maleylacetate reductase: LXH13_34010, LXH13_00210.
5-Methylmaleylacetate => 2-Methyl-3-oxoadipate. 5-Methylmaleylacetate + NADH + H+ <=> 2-Methyl-3-oxoadipate + NAD+ (R09224, EC 1.3.1.32). Catalysed by maleylacetate reductase: LXH13_34010, LXH13_00210.
